Protein homeostasis > ubiquitin-proteasome system > 26S proteasome > 19S regulatory particle > ATPase components
Arabidopsis thaliana, MapMan bin assignment (PLAZA 5.0)

Identifier: 19.2.5.2.1
Parent bin: Protein homeostasis > ubiquitin-proteasome system > 26S proteasome > 19S regulatory particle
Child terms with annotated genes: Protein homeostasis > ubiquitin-proteasome system > 26S proteasome > 19S regulatory particle > ATPase components > regulatory component RPT1 (2); Protein homeostasis > ubiquitin-proteasome system > 26S proteasome > 19S regulatory particle > ATPase components > regulatory component RPT2 (2); Protein homeostasis > ubiquitin-proteasome system > 26S proteasome > 19S regulatory particle > ATPase components > regulatory component RPT3 (1); Protein homeostasis > ubiquitin-proteasome system > 26S proteasome > 19S regulatory particle > ATPase components > regulatory component RPT4 (2); Protein homeostasis > ubiquitin-proteasome system > 26S proteasome > 19S regulatory particle > ATPase components > regulatory component RPT5 (2); Protein homeostasis > ubiquitin-proteasome system > 26S proteasome > 19S regulatory particle > ATPase components > regulatory component RPT6 (2)

Protein homeostasis > ubiquitin-proteasome system > 26S proteasome > 19S regulatory particle > ATPase components > regulatory component RPT1 (2):
AT1G53780, RPT1A

Protein homeostasis > ubiquitin-proteasome system > 26S proteasome > 19S regulatory particle > ATPase components > regulatory component RPT2 (2):
RPT2b, RPT2a

Protein homeostasis > ubiquitin-proteasome system > 26S proteasome > 19S regulatory particle > ATPase components > regulatory component RPT3 (1):
- RPT3 (regulatory particle triple-A ATPase 3)

Protein homeostasis > ubiquitin-proteasome system > 26S proteasome > 19S regulatory particle > ATPase components > regulatory component RPT4 (2):
- AT1G45000 (AAA-type ATPase family protein)
- RPT4A (regulatory particle triple-A ATPase 4A)

Protein homeostasis > ubiquitin-proteasome system > 26S proteasome > 19S regulatory particle > ATPase components > regulatory component RPT5 (2):
- RPT5A (regulatory particle triple-A ATPase 5A)
- RPT5B (26S proteasome AAA-ATPase subunit RPT5B)

Protein homeostasis > ubiquitin-proteasome system > 26S proteasome > 19S regulatory particle > ATPase components > regulatory component RPT6 (2):
AT5G20000, RPT6A
